mevalonate pathway I

Organism: Oryza glaberrima
Source: OglaberrimaCyc enzyme list, placed on PMN pathways by enzyme name (computationally predicted pathway/genome database)

Identifier: PWY-922
Synonyms: isoprenoid pathway; MVA pathway; isopentenyl diphosphate biosynthesis; dimethylallyl diphosphate biosynthesis
Pathway class: Mevalonate Pathways
Part of: superpathway of geranylgeranyldiphosphate biosynthesis I (via mevalonate)
Linked pathways: 3-methylbut-3-en-1-yl diphosphate -> geranyl diphosphate biosynthesis; acetyl-CoA -> pyruvate decarboxylation to acetyl CoA; prenyl diphosphate -> trans, trans-farnesyl diphosphate biosynthesis; (2E,6E)-farnesyl diphosphate -> superpathway of ergosterol biosynthesis I
Evidence in the reference record: computational

Summary (from the reference record of this pathway):
General Information: The biosynthesis of 3-methylbut-3-en-1-yl diphosphate (IPP) occurs via two distinct routes: the mevalonate pathway I (MVA pathway, this pathway) and the methylerythritol phosphate pathway I (MEP pathway). In the former, IPP is synthesized from the condensation of three acetyl-CoA molecules; General background: The biosynthesis of isopentenyl pyrophosphate (IPP) occurs via two distinct routes: the mevalonate pathway (MVA pathway, this pathway) and the methylerythritol phosphate pathway I (MEP pathway) [PMID 10584331]. In the former, IPP is synthesized from the condensation of three acetyl-CoA molecules; in contrast the MEP pathway occurs via the condensation of pyruvate and D-glyceraldehyde 3-phosphate. For many years, the MVA pathway was considered to be the sole source of IPP in all living organisms, however, several inconsistencies led to the discovery of the MEP pathway in bacteria and plants. In the latter the MVA pathway is located in the cytosol whilst the MEP pathway is found in plastids [PMID 12735695]. In eukaryotic cells, the mevalonate pathway leads to phytosterol biosynthesis (plants), superpathway of ergosterol biosynthesis I and dolichols via the formation of farnesyl diphosphate (FPP). IPP from this pathway is also used to synthesize cytosolic geranylgeranyl diphosphate (GGPP) which is used (along with FPP) for the prenylation of proteins. In plants, the mevalonate pathway is also a source of isoprene units for the biosynthesis of a variety of terpenoids (cytokinins, brassinosteroids, sesquiterpenes, polyprenoids). However, the MVA pathway appears not to function independently from the MEP pathway but rather interacts through metabolic cross-talk [PMID 12736259]. About the pathway: This pathway described as mevalonat pathway displays the enzymatic steps that lead to mevalonate and the further conversion towards dimethylallyl pyrophosphate (DMPP) one of the crucial intermediates that give rise to several terpenoid and plant hormone pathways. Most of the enzymes characterized in Arabidopsis thaliana from this pathway have been demonstrated to be fully functional, largely through functional complementation of bacterial and yeast mutant strains. The first enzyme of the pathway, i.e. acetoacetyl (AcAc)-CoA thiolase (AACT; EC 2.3.1.9) that catalyzes the condensation of two acetyl-CoA to form acetoacetyl-CoA has not yet been identified in Arabidopsis. The following enzyme hydroxymethylglutaryl-CoA synthase (HMGS) catalyzes the formation of the thermodynamically favourable aldol condensation of one molecule of AcAc-CoA with acetyl-CoA to form one molecule of S-HMG-CoA [PMID 8566777]. The proposal that the conversion from acetyl-CoA to hydroxymethylglutaryl-CoA comprising two enzymatic steps is carried out by a single enzyme [PMID 1685759] [PMID 8123686] was not confirmed as the yeast mutant deficient in acetoacetyl-CoA thiolase could not be functionally complemented. The isolation and characterization of hydroxymethylglutaryl-CoA synthase from Brassica juncea indicates that those conversions are conducted by two independent proteins [PMID 15233626]. The last enzymatic step to form mevalonate is accomplished by hydroxymethylglutaryl-CoA (HMG-CoA) reductase, which are encoded in Arabidopsis by two genes HMG1 and HMG2 from which HMG1 forms two isoforms, HMGR1S and HMGR1L [PMID 10333388]. The enzyme is located within the Endoplasmatic Reticulum (ER) but has also been found within new and so far unidentified vesicular structures in the cytoplasm and within the vacuole of differentiated cotyledon cells [PMID 15618432]. The remaining steps towards DMPP comprise two phosphorylation steps to convert mevalonate to mevalonate-5-diphosphate [PMID 7958957] [PMID 10794536]. Following the ATP-dependent decarboxylation of mevalonate-5-diphosphate to generate isopentenyl-pyrophosphate (IPP) [PMID 10344201] the final enzyme of the pathway, isopentenyl-diphosphate delta-isomerase encoded by two genes (IPP1, IPP2) forms dimethylallyl pyrophosphate (DMPP) [PMID 9484444].

Steps:
1. 2 acetyl-CoA <=> acetoacetyl-CoA + coenzyme A (EC 2.3.1.16, 2.3.1.9; ACETYL-COA-ACETYLTRANSFER-RXN)
   enzyme: acetyl-CoA acetyltransferase, encoded by ORGLA01G0006500, ORGLA09G0020200
2. acetoacetyl-CoA + H2O + acetyl-CoA => H+ + coenzyme A + (S)-3-hydroxy-3-methylglutaryl-CoA (EC 2.3.3.10; HYDROXYMETHYLGLUTARYL-COA-SYNTHASE-RXN)
   enzyme: hydroxymethyl glutaryl-CoA synthase, encoded by ORGLA09G0132600, ORGLA03G0012500, ORGLA08G0220500
3. 2 H+ + 2 NADPH + (S)-3-hydroxy-3-methylglutaryl-CoA <=> 2 NADP+ + coenzyme A + (R)-mevalonate (EC 1.1.1.34; 1.1.1.34-RXN)
   enzyme: hydroxymethylglutaryl-CoA reductase, encoded by ORGLA12G0178900, ORGLA09G0114900, ORGLA08G0179100, ORGLA02G0255700
4. (R)-mevalonate + ATP <=> H+ + (R)-5-phosphomevalonate + ADP (EC 2.7.1.36; MEVALONATE-KINASE-RXN)
   enzyme: mevalonate kinase, encoded by ORGLA10G0049500, ORGLA08G0037400
5. (R)-5-phosphomevalonate + ATP <=> (R)-mevalonate diphosphate + ADP (EC 2.7.4.2; PHOSPHOMEVALONATE-KINASE-RXN)
   enzyme: phosphomevalonate kinase, encoded by ORGLA03G0104400
6. (R)-mevalonate diphosphate + ATP => phosphate + CO2 + 3-methylbut-3-en-1-yl diphosphate + ADP (EC 4.1.1.33; DIPHOSPHOMEVALONTE-DECARBOXYLASE-RXN)
   enzyme: diphosphomevalonate decarboxylase, encoded by ORGLA02G0005500, ORGLA02G0006700
7. 3-methylbut-3-en-1-yl diphosphate <=> prenyl diphosphate (EC 5.3.3.2; IPPISOM-RXN)
   enzyme: isopentenyl-diphosphate Delta-isomerase, encoded by ORGLA07G0142800, ORGLA02G0308700, ORGLA05G0142000

Genes (17): ORGLA01G0006500, ORGLA09G0020200, ORGLA09G0132600, ORGLA03G0012500, ORGLA08G0220500, ORGLA12G0178900, ORGLA09G0114900, ORGLA08G0179100, ORGLA02G0255700, ORGLA10G0049500, ORGLA08G0037400, ORGLA03G0104400, ORGLA02G0005500, ORGLA02G0006700, ORGLA07G0142800, ORGLA02G0308700, ORGLA05G0142000
